One subsystem of EMBL GEMs Auraticoccus monumenti MON 2 2, a genome-scale metabolic model of Auraticoccus monumenti MON 2 2: 4 reactions.
The model file names no subsystems; reactions are grouped by the subsystem or pathway that their identifiers have in BiGG, VMH, KEGG or MetaCyc, so a group may be only a fragment of its pathway.

1. Galactosyltransferase LPS O antigen biosynthesis
   Undecaprenyl phosphate + UDPgalactose -> UMP + Undecaprenyl-diphosphate-galactose  (cytosol)

2. Rhamnosyl transferase LPS O antigen biosynthesis
   DTDP-L-rhamnose + Undecaprenyl-diphosphate-galactose -> DTDP + H+ + Undecaprenyl-diphosphate-galactose-rhamnose  (cytosol)

3. Mannosyl transferase LPS O antigen biosynthesis
   GDP-D-mannose + Undecaprenyl-diphosphate-galactose-rhamnose -> GDP + H+ + Undecaprenyl-diphosphate-galactose-rhamnose-mannose  (cytosol)

4. Abequosyl transferase LPS O antigen biosynthesis
   Undecaprenyl-diphosphate-galactose-rhamnose-mannose + CDP-abequose -> CDP + H+ + Undecaprenyl diphosphate galactose-rhamnose-mannose-abequose  (cytosol)

Subsystem: Lipopolysaccharide Biosynthesis / Recycling